Organism: Eucalyptus grandis
Source: MapMan bin assignment (MapMan 3, Phytozome 201)

Genes assigned to this bin (1):
- LOC104449007 (ornithine carbamoyltransferase, chloroplastic)

MapMan bin: amino acid metabolism > synthesis > glutamate family > arginine > ornithine carbamoyltransferase
Identifier: 13.1.2.3.21
Parent bin: amino acid metabolism > synthesis > glutamate family > arginine
